Organism: Lautropia mirabilis ATCC 51599. Proteins placed by automatic annotation (unreviewed entries).

Sub-pathway: sn-glycerol 3-phosphate from glycerol
Step 1 of 1: glycerol kinase (EC 2.7.1.30). Genes: glpK (HMPREF0551_1185, E7RWX2)
  glycerol + ATP = sn-glycerol 3-phosphate + ADP + H(+) [RHEA:21644]

Pathway: glycerol degradation via glycerol kinase pathway (polyol metabolism) in Lautropia mirabilis ATCC 51599.
